Organism: Lentilactobacillus sunkii DSM 19904. Proteins placed by automatic annotation (unreviewed entries).

Sub-pathway: sn-glycerol 3-phosphate from glycerol
Step 1 of 1: glycerol kinase (EC 2.7.1.30). Genes: glpK (FD17_GL001505, A0A0R1L012), glpK (FD17_GL000005, A0A0R1L9Z4)
  glycerol + ATP = sn-glycerol 3-phosphate + ADP + H(+) [RHEA:21644]

Pathway: glycerol degradation via glycerol kinase pathway (polyol metabolism) in Lentilactobacillus sunkii DSM 19904.
